Organism: Canis familiaris

Inferred computationally, by protein orthology, from the curated human pathway; names of forms and residue numbers follow that pathway's proteins.

Steps (the source gives no order):

1. AGRN binds Beta amyloid fibril via GAG chains
Inputs: Beta amyloid fibril + AGRN(30-2068)
Outputs: AGRN:Beta amyloid fibril
Compartment: extracellular region
Where:
  AGRN:Beta amyloid fibril = complex of Beta amyloid fibril, AGRN(30-2068)
References, PMID: 16037493, 10339611, 10328953, 9026315, 10673326

2. Aggrecan binds Hyaluronan and HAPLN1
Inputs: KS(2),C4S-ACAN + HAPLN1 + HA
Outputs: Aggrecan:HA:HAPLN1
Compartment: extracellular region
Where:
  KS(2),C4S-ACAN: with N4-(N-acetylamino)glucosyl-L-asparagine, O-xylosyl-L-serine
  Aggrecan:HA:HAPLN1 = complex of KS(2),C4S-ACAN, HAPLN1, HA
References, PMID: 9442026, 7107637, 6193777, 9346959, 8002934, 11942407

3. VTN binds integrins
Inputs: VTN (SEBOX) [extracellular region] + VTN-binding integrins [plasma membrane]
Outputs: VTN:Integrins alphaVbeta1, alphaVbeta3, alphaVbeta5, alpha2bbeta3 [plasma membrane]
Where:
  VTN-binding integrins = any of Integrin alphaVbeta1, Integrin alphaVbeta3, Integrin alphaVbeta5, Integrin alphaIIb:beta3
  Integrin alphaVbeta1 = complex of ITGAV(31-1048), ITGB1
  Integrin alphaVbeta3 = complex of ITGAV(31-1048), ITGB3
  Integrin alphaVbeta5 = complex of ITGB5, ITGAV(31-1048)
  Integrin alphaIIb:beta3 = complex of ITGA2B(32-1039), ITGB3
  VTN:Integrins alphaVbeta1, alphaVbeta3, alphaVbeta5, alpha2bbeta3 = complex of VTN (SEBOX), VTN-binding integrins
References, PMID: 2420006, 3693352, 2412224, 2581980, 2469686, 7685013, 11423542, 7542669

4. Dentin matrix protein 1 binds integrin alphaVbeta3
Inputs: DMP1 [extracellular region] + Integrin alphaVbeta3 [plasma membrane]
Outputs: DMP1:Integrin alphVbeta3 [plasma membrane]
Where:
  DMP1:Integrin alphVbeta3 = complex of DMP1, Integrin alphaVbeta3
References, PMID: 21642437

5. VTN binds SERPINE1
Inputs: SERPINE1 + VTN (SEBOX)
Outputs: Vitronectin:Plasminogen activator inhibitor 1
Compartment: extracellular region
Where:
  Vitronectin:Plasminogen activator inhibitor 1 = complex of SERPINE1, VTN (SEBOX)
References, PMID: 12808446, 2459123, 2885513, 1376317

6. TNC binds Integrin alphaVbeta3, alphaVbeta6, alpha2beta1, alpha7beta1, alpha8beta1, alpha9beta1, alphaXbeta1
Inputs: Tenascin-C hexamer [extracellular region] + Integrin alphaVbeta3, alphaVbeta6, alpha2beta1, alpha7beta1, alpha8beta1, alpha9beta1, alphaXbeta1 [plasma membrane]
Outputs: TNC:Integrin alphaVbeta3, alphaVbeta6, alpha2beta1, alpha7beta1, alpha8beta1, alpha9beta1, alphaXbeta1 [plasma membrane]
Where:
  Tenascin-C hexamer = complex of 6 TNC
  Integrin alphaVbeta3, alphaVbeta6, alpha2beta1, alpha7beta1, alpha8beta1, alpha9beta1, alphaXbeta1 = any of Integrin alphaVbeta3, Integrin alphaVbeta6, ITGA2:ITGB1, Integrin alpha7beta1, Integrin alpha8beta1, Integrin alpha9beta1, Integrin alphaXbeta1
  Integrin alphaVbeta6 = complex of ITGAV(31-1048), ITGB6
  ITGA2:ITGB1 = complex of ITGA2, ITGB1
  Integrin alpha7beta1 = complex of ITGA7(34-1181), ITGB1
  Integrin alpha8beta1 = complex of ITGB1, ITGA8(39-1063)
  Integrin alpha9beta1 = complex of ITGB1, ITGA9
  Integrin alphaXbeta1 = complex of ITGB1, ITGAD
  TNC:Integrin alphaVbeta3, alphaVbeta6, alpha2beta1, alpha7beta1, alpha8beta1, alpha9beta1, alphaXbeta1 = complex of Tenascin-C hexamer, Integrin alphaVbeta3, alphaVbeta6, alpha2beta1, alpha7beta1, alpha8beta1, alpha9beta1, alphaXbeta1
References, PMID: 15932878, 19838819, 14715956, 9949188, 6482952, 9553121, 7559467, 21818551, 7693733, 8798654, 10358070

7. VTN binds collagens II, III and V
Inputs: VTN (SEBOX) + Collagen types II, III, V
Outputs: VTN:Collagen types II,III,V
Compartment: extracellular region
Where:
  Collagen types II, III, V = any of Collagen type II fibril, Collagen type III fibril, Collagen V
  VTN:Collagen types II,III,V = complex of VTN (SEBOX), Collagen types II, III, V
References, PMID: 10988248, 2430969, 17369286

8. DSPP(463-1301) binds
Inputs: Integrin alphaVbeta1 [plasma membrane] + DSPP(463-1301) [extracellular region]
Outputs: DSPP(463-1301):Integrin alphaVbeta1 [plasma membrane]
Where:
  DSPP(463-1301):Integrin alphaVbeta1 = complex of Integrin alphaVbeta1, DSPP(463-1301)
References, PMID: 22134916

9. Tenascins C, R, (X, N) bind lecticans
Inputs: Tenascins C, R, (X, N) + Lecticans
Outputs: Tenascins C, R, (X, N):Lecticans
Compartment: extracellular region
Where:
  Tenascins C, R, (X, N) = any of Tenascin-C hexamer, Tenascin-R trimer
  Tenascin-R trimer = complex of 3 TNR
  Lecticans = any of KS(2),C4S-ACAN, C4S-VCAN, C4S-BCAN, C4S-NCAN
  C4S-VCAN: with O-xylosyl-L-serine
  C4S-BCAN: with O-xylosyl-L-serine
  C4S-NCAN: with O-xylosyl-L-serine
  Tenascins C, R, (X, N):Lecticans = complex of Tenascins C, R, (X, N), Lecticans
References, PMID: 9294172, 12882316, 9552162, 19838819, 10414531, 6482952, 16493581, 11925569, 7512960, 10547346, 15932878, 17909022, 1375037, 9182584, 9288108, 9553121, 9341124, 15296743, 15094113, 10358070, 7479846

10. Tenascins C, R, (X, N) bind fibronectin matrix
Inputs: Fibronectin matrix + Tenascins C, R, (X, N)
Outputs: Tenascins C, R, (X, N):Fibronectin matrix
Compartment: extracellular region
Where:
  Tenascins C, R, (X, N):Fibronectin matrix = complex of Fibronectin matrix, Tenascins C, R, (X, N)
References, PMID: 12882316, 10842355, 1375037, 9217327, 9288108, 9553121, 1725601, 1695220, 21324901, 9552162, 19838819, 6482952, 9224768, 11925569, 10359097, 1383239, 15123658, 20708078, 10547346, 15932878, 17909022, 7527058, 7499434, 15094113, 10358070

Members (23): ACAN, AGRN, BCAN, DMP1, DSPP, HAPLN1, ITGA2, ITGA2B, ITGA7, ITGA8, ITGA9, ITGAD, ITGAV, ITGB1, ITGB3, ITGB5, ITGB6, NCAN, SEBOX, SERPINE1, TNC, TNR, VCAN

These steps make up the pathway: ECM proteoglycans
Reactome R-CFA-3000178; GO: extracellular matrix organization (GO:0030198)

Parent pathway: Extracellular matrix organization

References, PMID: 21307119